# Aminobenzoate degradation - Seohaeicola sp. tig00000074
KEGG pathway seoh00627
Organism: Seohaeicola sp. tig00000074 (Prokaryotes > Bacteria > Alphaproteobacteria > Seohaeicola)
Genes are placed on KEGG's reference pathway by orthology. The organism may not use every step.
Only part of this genome's gene assignments is listed here.
Class: Metabolism > Xenobiotics biodegradation and metabolism

Reactions:
- Benzonitrile => Benzamide. Benzonitrile + H2O <=> Benzamide (R05596, EC 4.2.1.84). Catalysed by nitrile hydratase subunit alpha: nthA (ACMUJL_03025).
